A KEGG organism pathway
Organism: Methanosarcina thermophila TM-1 (Prokaryotes > Archaea > Methanobacteriota > Methanosarcina)
Projected from a reference pathway through KEGG orthologs, so not all of it need apply to this organism.

Reaction sequence 1
1) D-Glucose 1-phosphate => dTDP-glucose. dTTP + D-Glucose 1-phosphate <=> Diphosphate + dTDP-glucose (R02328, EC 2.7.7.24). Catalysed by glucose-1-phosphate thymidylyltransferase: MSTHT_1173, MSTHT_2545; UDP-N-acetylglucosamine diphosphorylase / glucose-1-phosphate thymidylyltransferase / UDP-N-acetylgalactosamine diphosphorylase / glucosamine-1-phosphate N-acetyltransferase / galactosamine-1-phosphate N-acetyltransferase: MSTHT_2542.
2) dTDP-glucose => dTDP-4-oxo-6-deoxy-D-glucose. dTDP-glucose <=> dTDP-4-oxo-6-deoxy-D-glucose + H2O (R06513, EC 4.2.1.46). Catalysed by dTDP-glucose 4,6-dehydratase: MSTHT_1171.
3) dTDP-4-oxo-6-deoxy-D-glucose <=> dTDP-4-dehydro-beta-L-rhamnose (R06514, EC 5.1.3.13). Catalysed by dTDP-4-dehydrorhamnose 3,5-epimerase: MSTHT_1170.
4) dTDP-4-dehydro-beta-L-rhamnose => dTDP-L-rhamnose. dTDP-L-rhamnose + NADP+ <=> dTDP-4-dehydro-beta-L-rhamnose + NADPH + H+ (R02777, EC 1.1.1.133). Catalysed by dTDP-4-dehydrorhamnose reductase: MSTHT_1172.

Further reactions
* D-Glucose 1-phosphate <=> D-Glucose 6-phosphate (R08639, EC 5.4.2.2). Catalysed by phosphomannomutase / phosphoglucomutase: MSTHT_2044.
* D-Glucose 6-phosphate <=> 1D-myo-Inositol 3-phosphate (R07324, EC 5.5.1.4). Catalysed by myo-inositol-1-phosphate synthase: MSTHT_1870.
* 1D-myo-Inositol 3-phosphate => myo-Inositol. 1D-myo-Inositol 3-phosphate + H2O <=> myo-Inositol + Orthophosphate (R01187, EC 3.1.3.25). Catalysed by myo-inositol-1(or 4)-monophosphatase: MSTHT_0430.

Compounds on the reference map, across all species
D-Glucose; D-Glucose 6-phosphate; D-Glucose 1-phosphate; myo-Inositol; Streptomycin; dTDP-4-dehydro-beta-L-rhamnose; 2,4,6/3,5-Pentahydroxycyclohexanone; dTDP-glucose; Streptidine 6-phosphate; Streptomycin 6-phosphate; 1-Amino-1-deoxy-scyllo-inositol; Dihydrostreptomycin 6-phosphate; 1-Amino-1-deoxy-scyllo-inositol 4-phosphate; 1-Guanidino-1-deoxy-scyllo-inositol 4-phosphate; 1D-1-Guanidino-3-amino-1,3-dideoxy-scyllo-inositol; dTDP-L-rhamnose; dTDP-L-dihydrostreptose; 1D-myo-Inositol 3-phosphate; 1-Guanidino-1-deoxy-scyllo-inositol; 1D-1-Guanidino-1-deoxy-3-dehydro-scyllo-inositol; O-(1->4)-alpha-L-Dihydrostreptosyl-streptidine 6-phosphate; NDP-N-methyl-L-glucosamine; N1-Amidinostreptamine 6-phosphate; dTDP-4-oxo-6-deoxy-D-glucose

Name of this pathway: Streptomycin biosynthesis - Methanosarcina thermophila TM-1
KEGG pathway mthr00521
Class: Metabolism > Biosynthesis of other secondary metabolites

Streptomycin is an aminocyclitol-aminoglycoside antibiotic produced by Streptomyces griseus. Streptomycin consists of aminocyclitol (streptidine), 6-deoxyhexose (streptose), and N-methyl-L-glucosamine moieties, which are formed by independent biosynthetic pathways. All of the moieties are derived from D-glucose. The streptidine moiety is synthesized via myo-inositol, which is then oxidized at C-1 and transaminated to give scyllo-inosamine. After phosphorylation, the compound is transamidinated by arginine. The same procedure is repeated at the C-3 position. The streptose moiety is made from D-glucose via a dTDP-glucose pathway. The exact biosynthetic route for the N-methyl-L-glucosamine moiety is unknown, though the biosynthetic gene cluster have been proposed.

Modules complete in this genome
* dTDP-L-Rha biosynthesis, Glc-1P => dTDP-L-Rha (M00793)

Drugs
* Streptomycin (INN)

Related pathways
* Polyketide sugar unit biosynthesis
